zymosterol biosynthesis in Saccharina japonica
Subsystem of 16bestgem Saccharina japonica, a genome-scale metabolic model of Saccharina japonica. It holds 4 reactions and 4 genes.

1. 4-methylsterol monooxygenase (RXN-13709)
   4α-methyl-zymosterol + 3 dioxygen + 6 a ferrocytochrome b5 + 5 H+ => 4α-carboxy-5α-cholesta-8,24-dien-3β-ol + 6 a ferricytochrome b5 + 4 H2O  (cytosol)
   Genes: SJ18089

2. Lanosterol,NADPH:oxygen oxidoreductase (14-methyl cleaving) (RXN3O-130)
   lanosterol + 3 dioxygen + 3 a reduced [NADPH-hemoprotein reductase] => 4,4-dimethyl-5-α-cholesta-8,14,24-trien-3-β-ol + formate + 3 an oxidized [NADPH-hemoprotein reductase] + 4 H2O + H+  (cytosol)
   Genes: (SJ05072) or (SJ06840)

3. 14-demethyllanosterol Δ14 reductase (RXN66-306)
   4,4-dimethyl-5-α-cholesta-8,14,24-trien-3-β-ol + NADPH + H+ => 14-demethyllanosterol + NADP+  (cytosol)
   Genes: SJ12265

4. RXN-13712
   14-demethyllanosterol + 3 dioxygen + 6 a ferrocytochrome b5 + 5 H+ => 4α-carboxy-4β-methyl-5α-cholesta-8,24-dien-3β-ol + 6 a ferricytochrome b5 + 4 H2O  (cytosol)
   Genes: SJ18089